Amino acid metabolism > degradation > aromatic amino acid > aromatic-amino-acid aminotransferase
Digitaria exilis, MapMan bin assignment (PLAZA 5.0)

Identifier: 4.2.8.1
Parent bin: Amino acid metabolism > degradation > aromatic amino acid

Genes assigned to this bin (2):
- Dexi5A01G0004520
- Dexi5B01G0004650
